Oxidative phosphorylation in Oceanisphaera arctica

Class: Energy metabolism. Proteins placed by automatic annotation (unreviewed entries).

Member: cytochrome-c oxidase (EC 7.1.1.9). Genes: UN63_11770 (A0A2P5TKR0), UN63_02220 (A0A2P5TQG2)
  4 Fe(II)-[cytochrome c] + O2 + 8 H(+)(in) = 4 Fe(III)-[cytochrome c] + 2 H2O + 4 H(+)(out) [RHEA:11436]
Other members. Genes: UN63_02235 (A0A2P5TQI0)
